PHAs Metabolism in Planctopirus limnophila DSM 3776
Subsystem of EMBL GEMs Planctopirus limnophila DSM 3776, a genome-scale metabolic model of Planctopirus limnophila DSM 3776. It holds 10 reactions and 1 gene.
The model file names no subsystems; reactions are grouped by the subsystem or pathway that their identifiers have in BiGG, VMH, KEGG or MetaCyc, so a group may be only a fragment of its pathway.

reaction | equation | compartment | EC | gene rule | PMID
3 Hydroxyacyl ACPCoA Transacylase | (R)-3-Hydroxydecanoyl-[acyl-carrier protein] + Coenzyme A ⇌ Acyl carrier protein + (R)-Hydroxydecanoyl-CoA | cytosol | - | - | -
3 Hydroxyacyl ACPCoA Transacylase | (R)-3-Hydroxydodecanoyl-[acyl-carrier protein] + Coenzyme A ⇌ Acyl carrier protein + (R)-3-Hydroxydodecanoyl-CoA | cytosol | - | - | -
3 Hydroxyacyl ACPCoA Transacylase | (R)-3-Hydroxytetradecanoyl-[acyl-carrier protein] + Coenzyme A ⇌ Acyl carrier protein + (R)-3-hydroxytetradecanoyl-coa | cytosol | - | - | -
3 Hydroxyacyl ACPCoA Transacylase | (R)-3-Hydroxyhexanoyl-[acyl-carrier protein] + Coenzyme A ⇌ Acyl carrier protein + (R)-Hydroxyhexanoyl-CoA | cytosol | - | - | -
3 Hydroxyacyl ACPCoA Transacylase | (R)-3-Hydroxyoctanoyl-[acyl-carrier protein] + Coenzyme A ⇌ Acyl carrier protein + (R)-Hydroxyoctanoyl-CoA | cytosol | - | - | -
3R  3 Hydroxyacyl CoANADP oxidoreductase | 3-Oxooctanoyl-CoA + H+ + Nicotinamide adenine dinucleotide phosphate - reduced ⇌ Nicotinamide adenine dinucleotide phosphate + (R)-Hydroxyoctanoyl-CoA | cytosol | 1.1.1.36 | WP_013111369.1 | -
3R  3 Hydroxyacyl CoANADP oxidoreductase | 3-Oxohexanoyl-CoA + H+ + Nicotinamide adenine dinucleotide phosphate - reduced ⇌ Nicotinamide adenine dinucleotide phosphate + (R)-Hydroxyhexanoyl-CoA | cytosol | 1.1.1.36 | WP_013111369.1 | -
3R  3 Hydroxyacyl CoANADP oxidoreductase | 3-Oxotetradecanoyl-CoA + H+ + Nicotinamide adenine dinucleotide phosphate - reduced ⇌ Nicotinamide adenine dinucleotide phosphate + (R)-3-hydroxytetradecanoyl-coa | cytosol | 1.1.1.36 | WP_013111369.1 | -
R  Hydroxyacyl CoANADP oxidoreductase | 3-Oxododecanoyl-CoA + H+ + Nicotinamide adenine dinucleotide phosphate - reduced ⇌ Nicotinamide adenine dinucleotide phosphate + (R)-3-Hydroxydodecanoyl-CoA | cytosol | - | WP_013111369.1 | -
3R  3 Hydroxyacyl CoANADP oxidoreductase | 3-Oxodecanoyl-CoA + H+ + Nicotinamide adenine dinucleotide phosphate - reduced ⇌ Nicotinamide adenine dinucleotide phosphate + (R)-Hydroxydecanoyl-CoA | cytosol | 1.1.1.36 | WP_013111369.1 | -